Organism: Acinetobacter bouvetii DSM 14964 = CIP 107468. Proteins placed by automatic annotation (unreviewed entries).

Sub-pathway: UMP from uracil
Step 1 of 1: uracil phosphoribosyltransferase (EC 2.4.2.9). Genes: upp (F941_00700, N9DLT2)
  UMP + diphosphate = 5-phospho-alpha-D-ribose 1-diphosphate + uracil [RHEA:13017]

Pathway: UMP biosynthesis via salvage pathway (pyrimidine metabolism) in Acinetobacter bouvetii DSM 14964 = CIP 107468.
